(S)-allantoin degradation in Chloropicon primus

Class: Nitrogen metabolism. Proteins placed by automatic annotation (unreviewed entries).

Other members. Genes: A3770_04p31900 (A0A5B8MMU4)
